MapMan bin: Cell cycle organisation > mitosis and meiosis > sister chromatid separation > spindle assembly checkpoint machinery > checkpoint protein (MAD3/BUBR1)
Species: Quercus lobata
Database: MapMan bin assignment (PLAZA 5.0)
Identifier: 13.3.4.5.5
Parent bin: Cell cycle organisation > mitosis and meiosis > sister chromatid separation > spindle assembly checkpoint machinery

Genes assigned to this bin (2):
- BUBR1 (BUB1-related (BUB1: budding uninhibited by benzymidazol 1))
- LOC115954525 (Mad3/BUB1 homology region 1)
